# Amino sugar and nucleotide sugar metabolism - Helicobacter heilmannii
KEGG pathway hhm00520
Organism: Helicobacter heilmannii (Prokaryotes > Bacteria > Campylobacterota > Helicobacter)
The steps and any description are KEGG's general ones. This genome's genes are matched to them by orthology.
Class: Metabolism > Glycan biosynthesis and metabolism

## UDP-MurNAc biosynthesis, Fru-6P => UDP-MurNAc (module M00995, complete in this genome)
(1) D-Fructose 6-phosphate => D-Glucosamine 6-phosphate. L-Glutamine + D-Fructose 6-phosphate <=> L-Glutamate + D-Glucosamine 6-phosphate (R00768, EC 2.6.1.16). Catalysed by glutamine---fructose-6-phosphate transaminase (isomerizing): BN341_1720.
(2) D-Glucosamine 6-phosphate <=> alpha-D-Glucosamine 1-phosphate. alpha-D-Glucosamine 1-phosphate <=> D-Glucosamine 6-phosphate (R02060, EC 5.4.2.10). Catalysed by phosphoglucosamine mutase: BN341_2330.
(3) alpha-D-Glucosamine 1-phosphate => N-Acetyl-alpha-D-glucosamine 1-phosphate. Acetyl-CoA + alpha-D-Glucosamine 1-phosphate <=> CoA + N-Acetyl-alpha-D-glucosamine 1-phosphate (R05332, EC 2.3.1.157). Catalysed by bifunctional UDP-N-acetylglucosamine pyrophosphorylase / glucosamine-1-phosphate N-acetyltransferase: BN341_6350.
(4) N-Acetyl-alpha-D-glucosamine 1-phosphate => UDP-N-acetyl-alpha-D-glucosamine. UTP + N-Acetyl-alpha-D-glucosamine 1-phosphate <=> Diphosphate + UDP-N-acetyl-alpha-D-glucosamine (R00416, EC 2.7.7.23). Catalysed by bifunctional UDP-N-acetylglucosamine pyrophosphorylase / glucosamine-1-phosphate N-acetyltransferase: BN341_6350.
(5) UDP-N-acetyl-alpha-D-glucosamine => UDP-N-acetyl-3-(1-carboxyvinyl)-D-glucosamine. Phosphoenolpyruvate + UDP-N-acetyl-alpha-D-glucosamine <=> UDP-N-acetyl-3-(1-carboxyvinyl)-D-glucosamine + Orthophosphate (R00660, EC 2.5.1.7). Catalysed by UDP-N-acetylglucosamine 1-carboxyvinyltransferase: BN341_19050.
(6) UDP-N-acetyl-3-(1-carboxyvinyl)-D-glucosamine => UDP-N-acetylmuramate. UDP-N-acetylmuramate + NAD+ <=> UDP-N-acetyl-3-(1-carboxyvinyl)-D-glucosamine + NADH + H+ (R03191, EC 1.3.1.98). Catalysed by UDP-N-acetylmuramate dehydrogenase: BN341_16880, BN341_16920. Alternatively: UDP-N-acetylmuramate + NADP+ <=> UDP-N-acetyl-3-(1-carboxyvinyl)-D-glucosamine + NADPH + H+ (R03192, EC 1.3.1.98). Catalysed by UDP-N-acetylmuramate dehydrogenase: BN341_16880, BN341_16920.

## UDP-Glc biosynthesis, Glc => UDP-Glc (module M00549, complete in this genome)
(1) alpha-D-Glucose => alpha-D-Glucose 6-phosphate. ATP + alpha-D-Glucose <=> ADP + alpha-D-Glucose 6-phosphate (R01786, EC 2.7.1.2). Catalysed by glucokinase: BN341_19370, BN341_19400.
(2) alpha-D-Glucose 6-phosphate <=> D-Glucose 1-phosphate. D-Glucose 1-phosphate <=> alpha-D-Glucose 6-phosphate (R00959, EC 5.4.2.2). Catalysed by phosphomannomutase / phosphoglucomutase: BN341_790.
(3) D-Glucose 1-phosphate <=> UDP-glucose. UTP + D-Glucose 1-phosphate <=> Diphosphate + UDP-glucose (R00289, EC 2.7.7.9). Catalysed by UTP--glucose-1-phosphate uridylyltransferase: BN341_19030.

## GDP-Man biosynthesis, Man => GDP-Man (module M01015, partly present)
(1) D-Mannose => D-Mannose 6-phosphate. Reaction R01326. No gene is listed for this step.
(2) D-Mannose 6-phosphate <=> D-Mannose 1-phosphate (R01818, EC 5.4.2.8). Catalysed by phosphomannomutase / phosphoglucomutase: BN341_790.
(3) D-Mannose 1-phosphate <=> GDP-mannose. GTP + D-Mannose 1-phosphate <=> Diphosphate + GDP-mannose (R00885, EC 2.7.7.13). Catalysed by mannose-1-phosphate guanylyltransferase: BN341_5060.

## Further reactions
- UDP-glucose <=> UDP-alpha-D-galactose (R00291, EC 5.1.3.2). Catalysed by UDP-glucose 4-epimerase: BN341_13480.
- alpha-D-Glucose 6-phosphate <=> beta-D-Fructose 6-phosphate (R02740, EC 5.3.1.9). Catalysed by glucose-6-phosphate isomerase: BN341_19340, BN341_19360.
- alpha-D-Glucose 6-phosphate <=> D-Fructose 6-phosphate (R13199, EC 5.3.1.9). Catalysed by glucose-6-phosphate isomerase: BN341_19340, BN341_19360.

## Modules complete in this genome
- UDP-Glc biosynthesis, Glc => UDP-Glc (M00549)
- UDP-GlcNAc biosynthesis, prokaryotes, Fru-6P => UDP-GlcNAc (M00909)
- UDP-MurNAc biosynthesis, Fru-6P => UDP-MurNAc (M00995)
